MapMan bin: Coenzyme metabolism > tetrahydrofolate metabolism > pterin biosynthesis > dihydroneopterin aldolase
Species: Brassica napus
Database: MapMan bin assignment (PLAZA 5.0)
Identifier: 7.5.2.3
Parent bin: Coenzyme metabolism > tetrahydrofolate metabolism > pterin biosynthesis

Genes assigned to this bin (3):
- A05p37590
- C05p56150
- A05p37580
